# Lipoic acid metabolism - Sphingomonas sanxanigenens
KEGG pathway ssan00785
Organism: Sphingomonas sanxanigenens (Prokaryotes > Bacteria > Alphaproteobacteria > Sphingomonas)
Projected from a reference pathway through KEGG orthologs, so not all of it need apply to this organism.
Class: Metabolism > Metabolism of cofactors and vitamins

## Pyruvate oxidation, pyruvate => acetyl-CoA (module M00307, complete in this genome)
(1) Pyruvate + Thiamin diphosphate => 2-(alpha-Hydroxyethyl)thiamine diphosphate. Pyruvate + Thiamin diphosphate <=> 2-(alpha-Hydroxyethyl)thiamine diphosphate + CO2 (R00014, EC 1.2.4.1). Catalysed by pyruvate dehydrogenase E1 component subunit alpha: NX02_15380; pyruvate dehydrogenase E1 component subunit beta: NX02_15375.
(2) 2-(alpha-Hydroxyethyl)thiamine diphosphate + Enzyme N6-(lipoyl)lysine <=> [Dihydrolipoyllysine-residue acetyltransferase] S-acetyldihydrolipoyllysine + Thiamin diphosphate (R03270, EC 1.2.4.1). Catalysed by pyruvate dehydrogenase E1 component subunit alpha: NX02_15380; pyruvate dehydrogenase E1 component subunit beta: NX02_15375.
(3) [Dihydrolipoyllysine-residue acetyltransferase] S-acetyldihydrolipoyllysine => Acetyl-CoA + Enzyme N6-(dihydrolipoyl)lysine. Acetyl-CoA + Enzyme N6-(dihydrolipoyl)lysine <=> CoA + [Dihydrolipoyllysine-residue acetyltransferase] S-acetyldihydrolipoyllysine (R02569, EC 2.3.1.12). Catalysed by pyruvate dehydrogenase E2 component (dihydrolipoyllysine-residue acetyltransferase): NX02_20525.
  Alternative to steps 1-3: Pyruvate => Acetyl-CoA. Pyruvate + CoA + NAD+ <=> Acetyl-CoA + CO2 + NADH + H+ (R00209, EC 1.2.1.104). Catalysed by pyruvate dehydrogenase E1 component subunit alpha: NX02_15380; pyruvate dehydrogenase E1 component subunit beta: NX02_15375; dihydrolipoyl dehydrogenase: NX02_16520, NX02_20520; pyruvate dehydrogenase E2 component (dihydrolipoyllysine-residue acetyltransferase): NX02_20525.
(4) Enzyme N6-(dihydrolipoyl)lysine <=> Enzyme N6-(lipoyl)lysine. Enzyme N6-(dihydrolipoyl)lysine + NAD+ <=> Enzyme N6-(lipoyl)lysine + NADH + H+ (R07618, EC 1.8.1.4). Catalysed by dihydrolipoyl dehydrogenase: NX02_16520, NX02_20520.

## Lipoic acid biosynthesis, plants and bacteria, octanoyl-ACP => dihydrolipoyl-E2/H (module M00881, complete in this genome)
(1) Octanoyl-[acp] => [Lipoyl-carrier protein E2]-N6-octanoyl-L-lysine. Octanoyl-[acp] + Lipoyl-carrier protein E2 <=> [Lipoyl-carrier protein E2]-N6-octanoyl-L-lysine + Acyl-carrier protein (R12427, EC 2.3.1.181). Catalysed by lipoyl(octanoyl) transferase: NX02_05920.
(2) [Lipoyl-carrier protein E2]-N6-octanoyl-L-lysine => Enzyme N6-(dihydrolipoyl)lysine. [Lipoyl-carrier protein E2]-N6-octanoyl-L-lysine + [Fe-S] cluster scaffold protein carrying a [4Fe-4S]2+ cluster + 2 S-Adenosyl-L-methionine + 2 Reduced [2Fe-2S] ferredoxin + 8 H+ <=> Enzyme N6-(dihydrolipoyl)lysine + [Fe-S] cluster scaffold protein + 2 Hydrogen sulfide + 4 Fe2+ + 2 L-Methionine + 2 5'-Deoxyadenosine + 2 Oxidized [2Fe-2S] ferredoxin (R12423, EC 2.8.1.8). Catalysed by lipoyl synthase: NX02_10350.
(3) From the substrate of step 1: Octanoyl-[acp] => [Glycine cleavage system H]-N6-octanoyl-L-lysine. Octanoyl-[acp] + Glycine cleavage system H <=> [Glycine cleavage system H]-N6-octanoyl-L-lysine + Acyl-carrier protein (R12428, EC 2.3.1.181). Catalysed by lipoyl(octanoyl) transferase: NX02_05920.
(4) [Glycine cleavage system H]-N6-octanoyl-L-lysine => Dihydrolipoylprotein. [Glycine cleavage system H]-N6-octanoyl-L-lysine + [Fe-S] cluster scaffold protein carrying a [4Fe-4S]2+ cluster + 2 S-Adenosyl-L-methionine + 2 Reduced [2Fe-2S] ferredoxin + 8 H+ <=> Dihydrolipoylprotein + [Fe-S] cluster scaffold protein + 2 Hydrogen sulfide + 4 Fe2+ + 2 L-Methionine + 2 5'-Deoxyadenosine + 2 Oxidized [2Fe-2S] ferredoxin (R12424, EC 2.8.1.8). Catalysed by lipoyl synthase: NX02_10350.

## Glycine cleavage system (module M00621, complete in this genome)
(1) Glycine + Lipoylprotein <=> [Protein]-S8-aminomethyldihydrolipoyllysine + CO2 (R03425, EC 1.4.4.2). Catalysed by glycine cleavage system P protein (glycine dehydrogenase) subunit 1: NX02_07980; glycine cleavage system P protein (glycine dehydrogenase) subunit 2: NX02_07985.
(2) [Protein]-S8-aminomethyldihydrolipoyllysine + Tetrahydrofolate <=> Dihydrolipoylprotein + 5,10-Methylenetetrahydrofolate + Ammonia (R04125, EC 2.1.2.10). Catalysed by glycine cleavage system T protein (aminomethyltransferase): NX02_07970.
(3) Dihydrolipoylprotein <=> Lipoylprotein. Dihydrolipoylprotein + NAD+ <=> Lipoylprotein + NADH + H+ (R03815, EC 1.8.1.4). Catalysed by dihydrolipoyl dehydrogenase: NX02_16520, NX02_20520.
(4) From the substrate of step 2: Glycine + Tetrahydrofolate => Ammonia + 5,10-Methylenetetrahydrofolate. Glycine + Tetrahydrofolate + NAD+ <=> 5,10-Methylenetetrahydrofolate + Ammonia + CO2 + NADH + H+ (R01221, EC 1.4.1.27). Catalysed by glycine cleavage system P protein (glycine dehydrogenase) subunit 1: NX02_07980; glycine cleavage system P protein (glycine dehydrogenase) subunit 2: NX02_07985; dihydrolipoyl dehydrogenase: NX02_16520, NX02_20520; glycine cleavage system T protein (aminomethyltransferase): NX02_07970; glycine cleavage system H protein: NX02_07975.

## Further reactions
  Links Enzyme N6-(dihydrolipoyl)lysine + 2-Methylpropanoyl-CoA and [Dihydrolipoyllysine-residue (2-methylpropanoyl)transferase] S-(2-methylpropanoyl)dihydrolipoyllysine. 2-Methylpropanoyl-CoA + Enzyme N6-(dihydrolipoyl)lysine <=> CoA + [Dihydrolipoyllysine-residue (2-methylpropanoyl)transferase] S-(2-methylpropanoyl)dihydrolipoyllysine (R02662, EC 2.3.1.168). Catalysed by 2-oxoisovalerate dehydrogenase E2 component (dihydrolipoyl transacylase): NX02_27210.
  Links Enzyme N6-(dihydrolipoyl)lysine + (S)-2-Methylbutanoyl-CoA and [Dihydrolipoyllysine-residue (2-methylpropanoyl)transferase] S-(2-methylbutanoyl)dihydrolipoyllysine. (S)-2-Methylbutanoyl-CoA + Enzyme N6-(dihydrolipoyl)lysine <=> CoA + [Dihydrolipoyllysine-residue (2-methylpropanoyl)transferase] S-(2-methylbutanoyl)dihydrolipoyllysine (R03174, EC 2.3.1.168). Catalysed by 2-oxoisovalerate dehydrogenase E2 component (dihydrolipoyl transacylase): NX02_27210.
  Links Enzyme N6-(dihydrolipoyl)lysine + 3-Methylbutanoyl-CoA and [Dihydrolipoyllysine-residue (2-methylpropanoyl)transferase] S-(3-methylbutanoyl)dihydrolipoyllysine. 3-Methylbutanoyl-CoA + Enzyme N6-(dihydrolipoyl)lysine <=> CoA + [Dihydrolipoyllysine-residue (2-methylpropanoyl)transferase] S-(3-methylbutanoyl)dihydrolipoyllysine (R04097, EC 2.3.1.168). Catalysed by 2-oxoisovalerate dehydrogenase E2 component (dihydrolipoyl transacylase): NX02_27210.
  2-Oxoglutarate + Thiamin diphosphate => 3-Carboxy-1-hydroxypropyl-ThPP. 2-Oxoglutarate + Thiamin diphosphate <=> 3-Carboxy-1-hydroxypropyl-ThPP + CO2 (R00621, EC 1.2.4.2). Catalysed by 2-oxoglutarate dehydrogenase E1 component: sucA (NX02_16530).
  3-Carboxy-1-hydroxypropyl-ThPP + Enzyme N6-(lipoyl)lysine <=> [Dihydrolipoyllysine-residue succinyltransferase] S-succinyldihydrolipoyllysine + Thiamin diphosphate (R03316, EC 1.2.4.2). Catalysed by 2-oxoglutarate dehydrogenase E1 component: sucA.
  Links Thiamin diphosphate + 3-Methyl-2-oxobutanoic acid and 2-Methyl-1-hydroxypropyl-ThPP. 3-Methyl-2-oxobutanoic acid + Thiamin diphosphate <=> 2-Methyl-1-hydroxypropyl-ThPP + CO2 (R07599, EC 1.2.4.4). Catalysed by 2-oxoisovalerate dehydrogenase E1 component subunit alpha: NX02_27220; 2-oxoisovalerate dehydrogenase E1 component subunit beta: NX02_27215.
  Links 2-Methyl-1-hydroxypropyl-ThPP + Enzyme N6-(lipoyl)lysine and Thiamin diphosphate + [Dihydrolipoyllysine-residue (2-methylpropanoyl)transferase] S-(2-methylpropanoyl)dihydrolipoyllysine. 2-Methyl-1-hydroxypropyl-ThPP + Enzyme N6-(lipoyl)lysine <=> [Dihydrolipoyllysine-residue (2-methylpropanoyl)transferase] S-(2-methylpropanoyl)dihydrolipoyllysine + Thiamin diphosphate (R07600, EC 1.2.4.4). Catalysed by 2-oxoisovalerate dehydrogenase E1 component subunit alpha: NX02_27220; 2-oxoisovalerate dehydrogenase E1 component subunit beta: NX02_27215.
  Links Thiamin diphosphate + 4-Methyl-2-oxopentanoate and 3-Methyl-1-hydroxybutyl-ThPP. 4-Methyl-2-oxopentanoate + Thiamin diphosphate <=> 3-Methyl-1-hydroxybutyl-ThPP + CO2 (R07601, EC 1.2.4.4). Catalysed by 2-oxoisovalerate dehydrogenase E1 component subunit alpha: NX02_27220; 2-oxoisovalerate dehydrogenase E1 component subunit beta: NX02_27215.
  Links 3-Methyl-1-hydroxybutyl-ThPP + Enzyme N6-(lipoyl)lysine and Thiamin diphosphate + [Dihydrolipoyllysine-residue (2-methylpropanoyl)transferase] S-(3-methylbutanoyl)dihydrolipoyllysine. 3-Methyl-1-hydroxybutyl-ThPP + Enzyme N6-(lipoyl)lysine <=> [Dihydrolipoyllysine-residue (2-methylpropanoyl)transferase] S-(3-methylbutanoyl)dihydrolipoyllysine + Thiamin diphosphate (R07602, EC 1.2.4.4). Catalysed by 2-oxoisovalerate dehydrogenase E1 component subunit alpha: NX02_27220; 2-oxoisovalerate dehydrogenase E1 component subunit beta: NX02_27215.
  Links Thiamin diphosphate + (S)-3-Methyl-2-oxopentanoic acid and 2-Methyl-1-hydroxybutyl-ThPP. (S)-3-Methyl-2-oxopentanoic acid + Thiamin diphosphate <=> 2-Methyl-1-hydroxybutyl-ThPP + CO2 (R07603, EC 1.2.4.4). Catalysed by 2-oxoisovalerate dehydrogenase E1 component subunit alpha: NX02_27220; 2-oxoisovalerate dehydrogenase E1 component subunit beta: NX02_27215.
  Links 2-Methyl-1-hydroxybutyl-ThPP + Enzyme N6-(lipoyl)lysine and Thiamin diphosphate + [Dihydrolipoyllysine-residue (2-methylpropanoyl)transferase] S-(2-methylbutanoyl)dihydrolipoyllysine. 2-Methyl-1-hydroxybutyl-ThPP + Enzyme N6-(lipoyl)lysine <=> [Dihydrolipoyllysine-residue (2-methylpropanoyl)transferase] S-(2-methylbutanoyl)dihydrolipoyllysine + Thiamin diphosphate (R07604, EC 1.2.4.4). Catalysed by 2-oxoisovalerate dehydrogenase E1 component subunit alpha: NX02_27220; 2-oxoisovalerate dehydrogenase E1 component subunit beta: NX02_27215.
  [Dihydrolipoyllysine-residue succinyltransferase] S-glutaryldihydrolipoyllysine => Enzyme N6-(dihydrolipoyl)lysine + Glutaryl-CoA. Glutaryl-CoA + Enzyme N6-(dihydrolipoyl)lysine <=> CoA + [Dihydrolipoyllysine-residue succinyltransferase] S-glutaryldihydrolipoyllysine (R02571, EC 2.3.1.61). Catalysed by 2-oxoglutarate dehydrogenase E2 component (dihydrolipoamide succinyltransferase): NX02_16525.
  [Dihydrolipoyllysine-residue succinyltransferase] S-succinyldihydrolipoyllysine => Succinyl-CoA + Enzyme N6-(dihydrolipoyl)lysine. Succinyl-CoA + Enzyme N6-(dihydrolipoyl)lysine <=> CoA + [Dihydrolipoyllysine-residue succinyltransferase] S-succinyldihydrolipoyllysine (R02570, EC 2.3.1.61). Catalysed by 2-oxoglutarate dehydrogenase E2 component (dihydrolipoamide succinyltransferase): NX02_16525.

## Modules complete in this genome
  Glycine cleavage system (M00621)
  Pyruvate oxidation, pyruvate => acetyl-CoA (M00307)
  Lipoic acid biosynthesis, plants and bacteria, octanoyl-ACP => dihydrolipoyl-E2/H (M00881)
